A KEGG organism pathway
Organism: Pasteurella dagmatis (Prokaryotes > Bacteria > other Gammaproteobacteria > Pasteurella)
The steps and any description are KEGG's general ones. This genome's genes are matched to them by orthology.

[Reaction sequence 1]
1. L-Glutamate => L-Glutamyl 5-phosphate. ATP + L-Glutamate <=> ADP + L-Glutamyl 5-phosphate (R00239, EC 2.7.2.11). Catalysed by glutamate 5-kinase: proB (4362423_00054).
2. L-Glutamyl 5-phosphate => L-Glutamate 5-semialdehyde. L-Glutamate 5-semialdehyde + Orthophosphate + NADP+ <=> L-Glutamyl 5-phosphate + NADPH + H+ (R03313, EC 1.2.1.41). Catalysed by glutamate-5-semialdehyde dehydrogenase: proA (4362423_01291).
3. L-Glutamate 5-semialdehyde <=> (S)-1-Pyrroline-5-carboxylate. L-Glutamate 5-semialdehyde <=> (S)-1-Pyrroline-5-carboxylate + H2O (R03314). Non-enzymatic.
4. (S)-1-Pyrroline-5-carboxylate <=> L-Proline. L-Proline + NADP+ <=> (S)-1-Pyrroline-5-carboxylate + NADPH + H+ (R01251, EC 1.5.1.2). Catalysed by pyrroline-5-carboxylate reductase: proC (4362423_00391).

[Reaction sequence 2]
1. L-Proline => (S)-1-Pyrroline-5-carboxylate. L-Proline + Quinone <=> (S)-1-Pyrroline-5-carboxylate + Hydroquinone (R01253, EC 1.5.5.2). Catalysed by RHH-type transcriptional regulator, proline utilization regulon repressor / proline dehydrogenase / delta 1-pyrroline-5-carboxylate dehydrogenase: putA (4362423_00799).
2. (S)-1-Pyrroline-5-carboxylate <=> L-Glutamate 5-semialdehyde. L-Glutamate 5-semialdehyde <=> (S)-1-Pyrroline-5-carboxylate + H2O (R03314). Non-enzymatic.
3. L-Glutamate 5-semialdehyde => L-Glutamate. L-Glutamate 5-semialdehyde + NADP+ + H2O <=> L-Glutamate + NADPH + H+ (R13148, EC 1.2.1.88). Catalysed by RHH-type transcriptional regulator, proline utilization regulon repressor / proline dehydrogenase / delta 1-pyrroline-5-carboxylate dehydrogenase: putA.

[Reaction sequence 3 (genes listed for only part of it)]
1. L-Arginine => Agmatine. L-Arginine <=> Agmatine + CO2 (R00566, EC 4.1.1.19). Catalysed by arginine decarboxylase: speA (4362423_01906).
2. Agmatine => Putrescine. Agmatine + H2O <=> Putrescine + Urea (R01157, EC 3.5.3.11). Catalysed by agmatinase: speB (4362423_01907).
3. New starting compound: S-Adenosyl-L-methionine => S-Adenosylmethioninamine. Reaction R00178. No gene is listed for this step.
4. S-Adenosylmethioninamine + Putrescine => Spermidine. Reaction R01920. No gene is listed for this step.

[Further reactions]
* gamma-L-Glutamylputrescine => gamma-Glutamyl-gamma-aminobutyraldehyde. gamma-L-Glutamylputrescine + H2O + Oxygen <=> gamma-Glutamyl-gamma-aminobutyraldehyde + Ammonia + Hydrogen peroxide (R07415, EC 1.4.3.-). Catalysed by gamma-glutamylputrescine oxidase: ordL (4362423_01905).
* (S)-1-Pyrroline-5-carboxylate <=> L-Proline. L-Proline + NAD+ <=> (S)-1-Pyrroline-5-carboxylate + NADH + H+ (R01248, EC 1.5.1.2). Catalysed by pyrroline-5-carboxylate reductase: proC.
* Carboxyspermidine => Spermidine. Carboxyspermidine <=> Spermidine + CO2 (R09081, EC 4.1.1.96). Catalysed by carboxynorspermidine decarboxylase: nspC (4362423_00506).
* L-Glutamate 5-semialdehyde => L-Glutamate. L-Glutamate 5-semialdehyde + NAD+ + H2O <=> L-Glutamate + NADH + H+ (R00245, EC 1.2.1.88). Catalysed by RHH-type transcriptional regulator, proline utilization regulon repressor / proline dehydrogenase / delta 1-pyrroline-5-carboxylate dehydrogenase: putA.
* (S)-1-Pyrroline-5-carboxylate => L-Glutamate. (S)-1-Pyrroline-5-carboxylate + NAD+ + 2 H2O <=> L-Glutamate + NADH + H+ (R00707, EC 1.2.1.88). Catalysed by RHH-type transcriptional regulator, proline utilization regulon repressor / proline dehydrogenase / delta 1-pyrroline-5-carboxylate dehydrogenase: putA.
* L-1-Pyrroline-3-hydroxy-5-carboxylate => Hydroxyproline. Hydroxyproline + NAD+ <=> L-1-Pyrroline-3-hydroxy-5-carboxylate + NADH + H+ (R03291, EC 1.5.1.2). Catalysed by pyrroline-5-carboxylate reductase: proC.
* L-1-Pyrroline-3-hydroxy-5-carboxylate => Hydroxyproline. Hydroxyproline + NADP+ <=> L-1-Pyrroline-3-hydroxy-5-carboxylate + NADPH + H+ (R03293, EC 1.5.1.2). Catalysed by pyrroline-5-carboxylate reductase: proC.
* L-4-Hydroxyglutamate semialdehyde => L-erythro-4-Hydroxyglutamate. L-erythro-4-Hydroxyglutamate + NADH + H+ <=> L-4-Hydroxyglutamate semialdehyde + NAD+ + H2O (R05051, EC 1.2.1.88). Catalysed by RHH-type transcriptional regulator, proline utilization regulon repressor / proline dehydrogenase / delta 1-pyrroline-5-carboxylate dehydrogenase: putA.
* L-erythro-4-Hydroxyglutamate => (4R)-4-Hydroxy-2-oxoglutarate. L-erythro-4-Hydroxyglutamate + 2-Oxoglutarate <=> (4R)-4-Hydroxy-2-oxoglutarate + L-Glutamate (R05052, EC 2.6.1.1). Catalysed by aspartate aminotransferase: aspC (4362423_00759).
* L-1-Pyrroline-3-hydroxy-5-carboxylate => L-erythro-4-Hydroxyglutamate. L-1-Pyrroline-3-hydroxy-5-carboxylate + NAD+ + 2 H2O <=> L-erythro-4-Hydroxyglutamate + NADH + H+ (R04444, EC 1.2.1.88). Catalysed by RHH-type transcriptional regulator, proline utilization regulon repressor / proline dehydrogenase / delta 1-pyrroline-5-carboxylate dehydrogenase: putA.
* L-1-Pyrroline-3-hydroxy-5-carboxylate => L-erythro-4-Hydroxyglutamate. L-1-Pyrroline-3-hydroxy-5-carboxylate + NADP+ + 2 H2O <=> L-erythro-4-Hydroxyglutamate + NADPH + H+ (R04445, EC 1.2.1.88). Catalysed by RHH-type transcriptional regulator, proline utilization regulon repressor / proline dehydrogenase / delta 1-pyrroline-5-carboxylate dehydrogenase: putA.
* Carboxynorspermidine => Norspermidine. Carboxynorspermidine <=> Norspermidine + CO2 (R09082, EC 4.1.1.96). Catalysed by carboxynorspermidine decarboxylase: nspC.

This pathway is Arginine and proline metabolism - Pasteurella dagmatis.
KEGG pathway pdag00330
Class: Metabolism > Amino acid metabolism

[Modules complete in this genome]
* Proline biosynthesis, glutamate => proline (M00015)
* Proline degradation, proline => glutamate (M00970)
